EMBL GEMs Acinetobacter equi 114: Nucleotide Salvage Pathway
Organism: Acinetobacter equi 114
81 reactions and 49 genes.
The model file names no subsystems; reactions are grouped by the subsystem or pathway that their identifiers have in BiGG, VMH, KEGG or MetaCyc, so a group may be only a fragment of its pathway.

1. Adenylate kinase (ADK1), EC 2.7.4.3
   AMP + ATP <-> 2 ADP  (cytosol)
   Genes: WP_054581424.1

2. Adentylate kinase (GTP) (ADK3), EC 2.7.4.4
   AMP + GTP <-> ADP + GDP  (cytosol)
   Genes: WP_054581424.1

3. Adenylate cyclase (ADNCYC), EC 4.6.1.1
   ATP -> CAMP + Diphosphate  (cytosol)
   Genes: WP_054580461.1 or WP_054582089.1

4. 3',5'-cyclic-nucleotide phosphodiesterase (PDE1), EC 3.1.4.53
   CAMP + H2O -> AMP + H+  (cytosol)
   Genes: WP_054580475.1

5. ADPribose diphosphatase (ADPRDP), EC 3.6.1.13
   ADPribose + H2O -> AMP + 2 H+ + Alpha-D-Ribose 5-phosphate  (cytosol)
   Genes: WP_054580390.1 or WP_054581281.1

6. Adenine phosphoribosyltransferase (ADPT), EC 2.4.2.8
   Adenine + 5-Phospho-alpha-D-ribose 1-diphosphate -> AMP + Diphosphate  (cytosol)
   Genes: WP_054581384.1

7. ATP amine hydrolysis (spontaneous) (ATPHs), EC 3.5.4.18
   ATP + H+ + H2O -> ITP + Ammonium  (cytosol)
   Genes: none (spontaneous)

8. Adentylate kinase (ITP) (ADK4)
   AMP + ITP <-> ADP + IDP  (cytosol)
   Genes: WP_054581424.1

9. Nucleoside-triphosphatase (ITP) (NTP10), EC 3.6.1.5
   H2O + ITP -> H+ + IDP + Phosphate  (cytosol)
   Genes: WP_054580257.1

10. Nucleoside triphosphate pyrophosphorylase (itp) (NTPP9), EC 3.6.1.8
   H2O + ITP -> H+ + IMP + Diphosphate  (cytosol)
   Genes: WP_054580225.1 or WP_054580291.1

11. 5'-nucleotidase (IMP) (NTD11), EC 3.1.3.5
   H2O + IMP -> Inosine + Phosphate  (cytosol)
   Genes: WP_054582573.1

12. Inosine hydrolase (INSH), EC 3.2.2.8
   H2O + Inosine -> Hypoxanthine + D-Ribose  (cytosol)

13. Hypoxanthine phosphoribosyltransferase (Hypoxanthine) (HXPRT), EC 2.4.2.8
   Hypoxanthine + 5-Phospho-alpha-D-ribose 1-diphosphate -> IMP + Diphosphate  (cytosol)
   Genes: WP_054580665.1

14. Purine-nucleoside phosphorylase (Deoxyinosine) (PUNP6), EC 2.4.2.4
   Deoxyinosine + Phosphate <-> 2-Deoxy-D-ribose 1-phosphate + Hypoxanthine  (cytosol)

15. Thymidine phosphorylase (TMDPP), EC 2.4.2.4
   Phosphate + Thymidine <-> 2-Deoxy-D-ribose 1-phosphate + Thymine  (cytosol)

16. Cytidylate kinase (CMP) (CYTK1), EC 2.7.4.25
   ATP + CMP <-> ADP + CDP  (cytosol)
   Genes: WP_054582593.1

17. Nucleoside-diphosphate kinase (ATP:CDP) (NDPK3), EC 2.7.4.6
   ATP + CDP <-> ADP + CTP  (cytosol)
   Genes: WP_054580234.1 or WP_054581424.1

18. Nucleoside-triphosphatase (CTP) (NTP5), EC 3.6.1.5
   CTP + H2O -> CDP + H+ + Phosphate  (cytosol)
   Genes: WP_054580257.1

19. Ribonucleoside-diphosphate reductase (CDP) (RNDR3), EC 1.17.4.1
   CDP + Reduced thioredoxin -> DCDP + H2O + Oxidized thioredoxin  (cytosol)
   Genes: WP_054580197.1 or WP_054581040.1 or (WP_054580146.1 and WP_054580147.1)

20. Cytidylate kinase (dCMP) (CYTK2), EC 2.7.4.25
   ATP + DCMP <-> ADP + DCDP  (cytosol)
   Genes: WP_054582593.1

21. Nucleoside-diphosphate kinase (ATP:dCDP) (NDPK7), EC 2.7.4.6
   ATP + DCDP <-> ADP + DCTP  (cytosol)
   Genes: WP_054580234.1 or WP_054581424.1

22. DCTP deaminase (DCTPD), EC 3.5.4.13
   DCTP + H+ + H2O -> DUTP + Ammonium  (cytosol)
   Genes: WP_054581328.1

23. DUTP diphosphatase (DUTPDP), EC 3.6.1.23
   DUTP + H2O -> DUMP + H+ + Diphosphate  (cytosol)
   Genes: WP_054580225.1 or WP_054581196.1 or WP_054581281.1

24. 5'-nucleotidase (dUMP) (NTD1), EC 3.1.3.89
   DUMP + H2O -> Deoxyuridine + Phosphate  (cytosol)
   Genes: WP_054580136.1 or WP_054582573.1

25. Deoxyuridine kinase (ATP:Deoxyuridine) (DURIK1), EC 2.7.1.21
   ATP + Deoxyuridine -> ADP + DUMP + H+  (cytosol)

26. Thymidylate synthase (TMDS), EC 2.1.1.45
   DUMP + 5,10-Methylenetetrahydrofolate -> 7,8-Dihydrofolate + DTMP  (cytosol)
   Genes: WP_054580981.1 or WP_054581266.1

27. DTMP kinase (DTMPK), EC 2.7.4.9
   ATP + DTMP <-> ADP + DTDP  (cytosol)
   Genes: WP_054582385.1

28. Nucleoside-diphosphate kinase (ATP:dTDP) (NDPK4), EC 2.7.4.6
   ATP + DTDP <-> ADP + DTTP  (cytosol)
   Genes: WP_054580234.1 or WP_054581424.1

29. Nucleoside triphosphate pyrophosphorylase (dttp) (NTPP7), EC 3.6.1.19
   DTTP + H2O -> DTMP + H+ + Diphosphate  (cytosol)
   Genes: WP_054580225.1 or WP_054581281.1

30. Uridylate kinase (dUMP) (URIDK2r), EC 2.7.4.9
   ATP + DUMP <-> ADP + DUDP  (cytosol)
   Genes: WP_054582120.1 or WP_054582385.1

31. Nucleoside-diphosphate kinase (ATP:dUDP) (NDPK6), EC 2.7.4.6
   ATP + DUDP <-> ADP + DUTP  (cytosol)
   Genes: WP_054580234.1 or WP_054581424.1

32. Nucleoside triphosphate pyrophosphorylase (dctp) (NTPP3), EC 3.6.1.65
   DCTP + H2O -> DCMP + H+ + Diphosphate  (cytosol)
   Genes: WP_054580225.1 or WP_054580390.1 or WP_054581281.1

33. 5'-nucleotidase (dCMP) (NTD3), EC 3.1.3.89
   DCMP + H2O -> Deoxycytidine + Phosphate  (cytosol)
   Genes: WP_054582573.1

34. Nucleoside triphosphate pyrophosphorylase (ctp) (NTPP4), EC 3.6.1.8
   CTP + H2O -> CMP + H+ + Diphosphate  (cytosol)
   Genes: WP_054580225.1 or WP_054580390.1

35. Diguanylate cyclase (DGUNC)
   2 GTP -> 2 Diphosphate + Cyclic diguanosine monophosphate  (cytosol)
   Genes: WP_054580040.1 or WP_054580266.1 or WP_054580795.1 or WP_054580832.1 or WP_054580867.1 or WP_054582123.1 or WP_054582320.1

36. GTP amine hydrolysis (spontaneous) (GTPHs)
   GTP + H+ + H2O -> Ammonium + XTP  (cytosol)
   Genes: none (spontaneous)

37. Nucleoside triphosphate pyrophosphorylase (xtp) (NTPP11), EC 3.6.1.66
   H2O + XTP -> H+ + Diphosphate + Xanthosine 5'-phosphate  (cytosol)
   Genes: WP_054580291.1

38. 5'-nucleotidase (XMP) (NTD10), EC 3.1.3.5
   H2O + Xanthosine 5'-phosphate -> Phosphate + Xanthosine  (cytosol)
   Genes: WP_054582573.1

39. Xanthosine hydrolase (XTSNH), EC 3.2.2.1
   H2O + Xanthosine -> D-Ribose + Xanthine  (cytosol)

40. Xanthine phosphoribosyltransferase (XPPT), EC 2.4.2.8
   5-Phospho-alpha-D-ribose 1-diphosphate + Xanthine -> Diphosphate + Xanthosine 5'-phosphate  (cytosol)
   Genes: WP_054582549.1

41. Guanylate cyclase (GUACYC), EC 4.6.1.2
   GTP -> 3',5'-Cyclic GMP + Diphosphate  (cytosol)
   Genes: WP_054580461.1

42. 3',5'-cyclic-nucleotide phosphodiesterase (PDE4), EC 3.1.4.35
   3',5'-Cyclic GMP + H2O -> GMP + H+  (cytosol)
   Genes: WP_054580475.1

43. Guanylate kinase (GMP:ATP) (GK1), EC 2.7.4.8
   ATP + GMP <-> ADP + GDP  (cytosol)
   Genes: WP_054580907.1

44. 5'-nucleotidase (GMP) (NTD9), EC 3.1.3.5
   GMP + H2O -> Guanosine + Phosphate  (cytosol)
   Genes: WP_054582573.1

45. Guanine deaminase (GUAD), EC 3.5.4.3
   Guanine + H+ + H2O -> Ammonium + Xanthine  (cytosol)
   Genes: WP_054580666.1

46. Guanine phosphoribosyltransferase (GUAPRT), EC 2.4.2.8
   Guanine + 5-Phospho-alpha-D-ribose 1-diphosphate -> GMP + Diphosphate  (cytosol)
   Genes: WP_054580665.1 or WP_054581384.1

47. Linear diguanylate phosphodiesterase (LDGUNPD)
   H2O + 5-Phosphoguanylyl(3->5)guanosine -> 2 GMP + H+  (cytosol)

48. Nucleoside-diphosphate kinase (ATP:GDP) (NDPK1), EC 2.7.4.6
   ATP + GDP <-> ADP + GTP  (cytosol)
   Genes: WP_054580234.1 or WP_054581424.1

49. Nucleoside-diphosphate kinase (ATP:UDP) (NDPK2), EC 2.7.4.6
   ATP + UDP <-> ADP + UTP  (cytosol)
   Genes: WP_054580234.1 or WP_054581424.1

50. Nucleoside triphosphate pyrophosphorylase (utp) (NTPP8), EC 3.6.1.8
   H2O + UTP -> H+ + Diphosphate + UMP  (cytosol)
   Genes: WP_054580225.1

51. 5'-nucleotidase (UMP) (NTD2), EC 3.1.3.5
   H2O + UMP -> Phosphate + Uridine  (cytosol)
   Genes: WP_054580136.1 or WP_054582573.1

52. UMP kinase (UMPK), EC 2.7.4.4
   ATP + UMP <-> ADP + UDP  (cytosol)
   Genes: WP_054582120.1 or WP_054582593.1

53. Nicotinate-nucleotide adenylyltransferase (NNATr), EC 2.7.7.18
   ATP + H+ + Nicotinate D-ribonucleotide <-> Deamino-NAD+ + Diphosphate  (cytosol)
   Genes: WP_054582400.1

54. 5'-nucleotidase (dIMP) (NTD12)
   DIMP + H2O -> Deoxyinosine + Phosphate  (cytosol)
   Genes: WP_054582573.1

55. 5'-nucleotidase (CMP) (NTD4), EC 3.1.3.91
   CMP + H2O -> Cytidine + Phosphate  (cytosol)
   Genes: WP_054580846.1 or WP_054582573.1

56. 5'-nucleotidase (AMP) (NTD7), EC 3.1.3.5
   AMP + H2O -> Adenosine + Phosphate  (cytosol)
   Genes: WP_054580846.1 or WP_054582573.1

57. Adenosine deaminase (ADA), EC 3.5.4.4
   Adenosine + H+ + H2O -> Inosine + Ammonium  (cytosol)
   Genes: WP_054582371.1

58. Adenosine kinase (ADNK1), EC 2.7.1.74
   Adenosine + ATP -> ADP + AMP + H+  (cytosol)
   Genes: WP_054581424.1 or WP_054581930.1

59. Nucleoside-triphosphatase (GTP) (NTP3), EC 3.6.5.6
   GTP + H2O -> GDP + H+ + Phosphate  (cytosol)
   Genes: WP_054580257.1

60. Nucleoside triphosphate pyrophosphorylase (gtp) (NTPP2), EC 3.6.1.8
   GTP + H2O -> GMP + H+ + Diphosphate  (cytosol)
   Genes: WP_054580225.1 or WP_054580390.1 or WP_054581742.1

61. Nucleoside triphosphate pyrophosphorylase (atp) (NTPP6), EC 3.6.1.8
   ATP + H2O -> AMP + H+ + Diphosphate  (cytosol)
   Genes: WP_054580225.1

62. Pyrimidine oxygenase (PYROX)
   H+ + Nicotinamide adenine dinucleotide - reduced + O2 + Uracil -> Nicotinamide adenine dinucleotide + Ureidoacrylate peracid  (cytosol)
   Genes: (WP_054580748.1 and WP_054582299.1) or (WP_054582299.1 and WP_054582302.1)

63. Peroxyureidoacrylate hydrolase (URACPAH), EC 3.5.1.110
   H2O + Ureidoacrylate peracid -> Carbamate + H+ + Peroxyaminoacrylate  (cytosol)
   Genes: WP_054582301.1

64. Carbamate deaminase (CBMD), EC 4.2.1.104
   Carbamate + 2 H+ -> CO2 + Ammonium  (cytosol)
   Genes: none (spontaneous)

65. Peroxyaminoacrylate reductase (POAACR)
   Nicotinamide adenine dinucleotide - reduced + Peroxyaminoacrylate -> 3-Aminoacrylate + H2O + Nicotinamide adenine dinucleotide  (cytosol)
   Genes: WP_054582300.1

66. 3-aminoacrylate hydrolase (3AMACHYD), EC 3.5.1.-
   3-Aminoacrylate + H+ + H2O -> Malonate semialdehyde + Ammonium  (cytosol)
   Genes: WP_054582303.1

67. Ribonucleoside-diphosphate reductase (ADP) (RNDR1), EC 1.17.4.1
   ADP + Reduced thioredoxin -> DADP + H2O + Oxidized thioredoxin  (cytosol)
   Genes: WP_054580197.1 or WP_054581040.1 or (WP_054580146.1 and WP_054580147.1)

68. Deoxyadenylate kinase (DADK), EC 2.7.4.3
   ATP + DAMP <-> ADP + DADP  (cytosol)
   Genes: WP_054581424.1 or WP_054582322.1

69. Nucleoside-diphosphate kinase (ATP:dADP) (NDPK8), EC 2.7.4.6
   ATP + DADP <-> ADP + DATP  (cytosol)
   Genes: WP_054580234.1 or WP_054581424.1

70. Nucleoside triphosphate pyrophosphorylase (datp) (NTPP5), EC 3.6.1.19
   DATP + H2O -> DAMP + H+ + Diphosphate  (cytosol)
   Genes: WP_054580225.1

71. 5'-nucleotidase (dAMP) (NTD6), EC 3.1.3.89
   DAMP + H2O -> Deoxyadenosine + Phosphate  (cytosol)
   Genes: WP_054582573.1

72. Deoxyadenosine deaminase (DADA), EC 3.5.4.4
   Deoxyadenosine + H+ + H2O -> Deoxyinosine + Ammonium  (cytosol)
   Genes: WP_054582371.1

73. Ribonucleoside-diphosphate reductase (GDP) (RNDR2), EC 1.17.4.1
   GDP + Reduced thioredoxin -> DGDP + H2O + Oxidized thioredoxin  (cytosol)
   Genes: WP_054580197.1 or WP_054581040.1 or (WP_054580146.1 and WP_054580147.1)

74. Deoxyguanylate kinase (dGMP:ATP) (DGK1), EC 2.7.4.8
   ATP + DGMP <-> ADP + DGDP  (cytosol)
   Genes: WP_054580907.1

75. Nucleoside-diphosphate kinase (ATP:dGDP) (NDPK5), EC 2.7.4.6
   ATP + DGDP <-> ADP + DGTP  (cytosol)
   Genes: WP_054580234.1 or WP_054581424.1

76. Nucleoside triphosphate pyrophosphorylase (dgtp) (NTPP1), EC 3.6.1.19
   DGTP + H2O -> DGMP + H+ + Diphosphate  (cytosol)
   Genes: WP_054580225.1 or WP_054580390.1 or WP_054581742.1

77. 5'-nucleotidase (dGMP) (NTD8), EC 3.1.3.89
   DGMP + H2O -> Deoxyguanosine + Phosphate  (cytosol)
   Genes: WP_054582573.1

78. Nucleoside triphosphate tripolyhydrolase (NTPTP1), EC 3.1.5.1
   DGTP + H2O -> Deoxyguanosine + Inorganic triphosphate  (cytosol)
   Genes: WP_054582414.1

79. Ribonucleoside-diphosphate reductase (UDP) (RNDR4), EC 1.17.4.1
   Reduced thioredoxin + UDP -> DUDP + H2O + Oxidized thioredoxin  (cytosol)
   Genes: WP_054580197.1 or WP_054581040.1 or (WP_054580146.1 and WP_054580147.1)

80. Thymidine kinase (ATP:thymidine) (TMDK1), EC 2.7.1.21
   ATP + Thymidine -> ADP + DTMP + H+  (cytosol)

81. Uracil phosphoribosyltransferase (UPPRT), EC 2.4.2.9
   5-Phospho-alpha-D-ribose 1-diphosphate + Uracil -> Diphosphate + UMP  (cytosol)
   Genes: WP_054580024.1

Genes: WP_054582303.1, WP_054582371.1, WP_054581424.1, WP_054580461.1, WP_054582089.1, WP_054581930.1, WP_054580390.1, WP_054581281.1, WP_054581384.1, WP_054582593.1, WP_054582322.1, WP_054581328.1, WP_054580907.1, WP_054580040.1, WP_054580266.1, WP_054580795.1, WP_054580832.1, WP_054580867.1, WP_054582123.1, WP_054582320.1, WP_054582385.1, WP_054580225.1, WP_054581196.1, WP_054580666.1, WP_054580665.1, WP_054580234.1, WP_054582400.1, WP_054580136.1, WP_054582573.1, WP_054580846.1, WP_054580257.1, WP_054581742.1, WP_054580291.1, WP_054582414.1, WP_054580475.1, WP_054582300.1, WP_054580748.1, WP_054582299.1, WP_054582302.1, WP_054580197.1, WP_054581040.1, WP_054580146.1, WP_054580147.1, WP_054580981.1, WP_054581266.1, WP_054582120.1, WP_054580024.1, WP_054582301.1, WP_054582549.1